Pathway: Oxidative phosphorylation - Brevundimonas fontaquae
KEGG pathway bfq00190
Organism: Brevundimonas fontaquae (Prokaryotes > Bacteria > Alphaproteobacteria > Brevundimonas)
Genes are placed on KEGG's reference pathway by orthology. The organism may not use every step.
Only part of this genome's gene assignments is listed here.
Class: Metabolism > Energy metabolism

[Reactions]
- Succinate + Quinone => Fumarate + Hydroquinone. Quinone + Succinate <=> Hydroquinone + Fumarate (R02164, EC 1.3.5.1). Catalysed by succinate dehydrogenase flavoprotein subunit: JX001_02050; succinate dehydrogenase cytochrome b subunit: sdhC (JX001_02060); succinate dehydrogenase membrane anchor subunit: sdhD (JX001_02055).
- Ubiquinone + NADH + H+ => Ubiquinol + NAD+. Ubiquinone + NADH + H+ + 4 H+ <=> Ubiquinol + NAD+ + 4 H+ (R11945, EC 7.1.1.2). Catalysed by NADH-quinone oxidoreductase subunit E: nuoE (JX001_09610); NADH-quinone oxidoreductase subunit F: nuoF (JX001_09620); NADH-quinone oxidoreductase subunit H: nuoH (JX001_09635); NADH-quinone oxidoreductase subunit I: nuoI (JX001_09650); NADH-quinone oxidoreductase subunit K: nuoK (JX001_09660); NADH-quinone oxidoreductase subunit L: nuoL (JX001_09665); NADH-quinone oxidoreductase subunit N: nuoN (JX001_09675).

[Other genes on the map]
- JX001_04990: cbb3-type cytochrome c oxidase subunit I [K00404; EC 7.1.1.9]
- petA (JX001_07130): ubiquinol-cytochrome c reductase iron-sulfur subunit [K00411; EC 7.1.1.8]
- JX001_07140: cytochrome c1 [K00413]
- cydX (JX001_07035): cytochrome bd-I ubiquinol oxidase subunit X [K00424; EC 7.1.1.7]
- cydB (JX001_05005): cytochrome bd ubiquinol oxidase subunit II [K00426; EC 7.1.1.7]
- cydB (JX001_07030): cytochrome bd ubiquinol oxidase subunit II [K00426; EC 7.1.1.7]
- ppa (JX001_04870): inorganic pyrophosphatase [K01507; EC 3.6.1.1]
- JX001_13825: F0F1 ATP synthase subunit C [K02110]
- atpD (JX001_03580): F-type H+/Na+-transporting ATPase subunit beta [K02112; EC 7.1.2.2, 7.2.2.1]
- ctaD (JX001_15350): cytochrome c oxidase subunit I [K02274; EC 7.1.1.9]
- coxB (JX001_08155): cytochrome c oxidase subunit II [K02275; EC 7.1.1.9]
- coxB (JX001_15355): cytochrome c oxidase subunit II [K02275; EC 7.1.1.9]
- cyoA (JX001_09365): cytochrome o ubiquinol oxidase subunit II [K02297; EC 7.1.1.3]
- cyoB (JX001_09370): cytochrome o ubiquinol oxidase subunit I [K02298; EC 7.1.1.3]
- cyoC (JX001_09375): cytochrome o ubiquinol oxidase subunit III [K02299]
- cyoD (JX001_09380): cytochrome o ubiquinol oxidase subunit IV [K02300]
- JX001_00255: cytochrome c family protein [K08738]
- JX001_12415: cytochrome c family protein [K08738]
- JX001_08160: cbb3-type cytochrome c oxidase subunit I [K15408; EC 7.1.1.9]
- ppk2 (JX001_16125): polyphosphate kinase [K22468; EC 2.7.4.34]

[Modules complete in this genome]
- NADH:quinone oxidoreductase, prokaryotes (M00144)
- Succinate dehydrogenase, prokaryotes (M00149)
- Cytochrome bc1 complex respiratory unit (M00151)
- Cytochrome c oxidase, prokaryotes (M00155)
- Cytochrome o ubiquinol oxidase (M00417)
- F-type ATPase, prokaryotes and chloroplasts (M00157)
